One subsystem of AGORA2 Staphylococcus saprophyticus subsp saprophyticus KACC 16562, a genome-scale metabolic model of Staphylococcus saprophyticus subsp saprophyticus KACC 16562, version 2.01: 172 reactions and 73 genes (part 2 of 2).

87. isohexadecanoyl-phosphatidate cytidylyltransferase, EC 2.7.7.41
   CTP + H+ + 1,2-diisohexadecanoyl-sn-glycerol 3-phosphate (14-methyl-pentadecanoyl, iso-C16) -> CDP-1,2-diisohexadecanoylglycerol (14-methyl-pentadecanoyl, iso-C16) + Diphosphate  (cytosol)
   Genes: WP_002483462.1 or SSME_RS08060

88. isohexadecanoyl-CDPdiacylglycerolsn-glycerol-3-phosphate 3-phosphatidyltransferase, EC 2.7.8.5
   CDP-1,2-diisohexadecanoylglycerol (14-methyl-pentadecanoyl, iso-C16) + Glycerol 3-phosphate -> CMP + H+ + Phosphatidylglycerophosphate (14-methylpentadecanoyl, iso-C16)  (cytosol)
   Genes: WP_037538519.1 or SSME_RS07940

89. isoheptadecanoyl-glycerol-3-phosphate O-acyltransferase, EC 2.3.1.15
   Glycerol 3-phosphate + fa11coa, Iso-C17:0 CoA Isoheptadecanoyl-CoA -> 1-isoheptadecanoyl-sn-glycerol 3-phosphate (15-methyl-hexadecanoyl, iso-C17) + CoA  (cytosol)
   Genes: WP_002483371.1 or (SSME_RS07605 and SSME_RS08225)

90. isoheptadecanoyl-1-acylglycerol-3-phosphate O-acyltransferase, EC 2.3.1.51
   1-isoheptadecanoyl-sn-glycerol 3-phosphate (15-methyl-hexadecanoyl, iso-C17) + fa11coa, Iso-C17:0 CoA Isoheptadecanoyl-CoA -> CoA + 1,2-diisoheptadecanoyl-sn-glycerol 3-phosphate (15-methyl-hexadecanoyl, iso-C17)  (cytosol)
   Genes: WP_011302881.1 or SSME_RS05680

91. isoheptadecanoyl-phosphatidate cytidylyltransferase, EC 2.7.7.41
   CTP + H+ + 1,2-diisoheptadecanoyl-sn-glycerol 3-phosphate (15-methyl-hexadecanoyl, iso-C17) -> CDP-1,2-diisoheptadecanoylglycerol (15-methyl-hexadecanoyl, iso-C17) + Diphosphate  (cytosol)
   Genes: SSME_RS08060 or WP_002483462.1

92. isoheptadecanoyl-CDPdiacylglycerolsn-glycerol-3-phosphate 3-phosphatidyltransferase, EC 2.7.8.5
   CDP-1,2-diisoheptadecanoylglycerol (15-methyl-hexadecanoyl, iso-C17) + Glycerol 3-phosphate -> CMP + H+ + Phosphatidylglycerophosphate (15-methyl-hexadecanoyl, iso-C17)  (cytosol)
   Genes: WP_037538519.1 or SSME_RS07940

93. isoheptadecanoyl-Phosphatidylglycerophosphate phosphohydrolase, EC 3.1.3.27
   H2O + Phosphatidylglycerophosphate (15-methyl-hexadecanoyl, iso-C17) -> Phosphatidylglycerol (15-methyl-hexadecanoyl, iso-C17) + phosphate  (cytosol)

94. isoheptadecanoyl-CDPdiacylglycerol-serine O-phosphatidyltransferase, EC 2.7.8.8
   CDP-1,2-diisoheptadecanoylglycerol (15-methyl-hexadecanoyl, iso-C17) + L-serine -> CMP + H+ + Phosphatidylserine (15-methyl-hexadecanoyl, iso-C17)  (cytosol)

95. isoheptadecanoyl-phosphatidylserine decarboxylase, EC 4.1.1.65
   H+ + Phosphatidylserine (15-methyl-hexadecanoyl, iso-C17) -> CO2 + Phosphatidylethanolamine (15-methyl-hexadecanoyl, iso-C17)  (cytosol)

96. isoheptadecanoyl-phosphatidic acid phosphatase, EC 3.1.3.4
   H2O + 1,2-diisoheptadecanoyl-sn-glycerol 3-phosphate (15-methyl-hexadecanoyl, iso-C17) -> 1,2-Diisoheptadecanoyl-sn-glycerol + phosphate  (cytosol)

97. isoheptadecanoyl-Diacylglycerol kinase, EC 2.7.1.107
   1,2-Diisoheptadecanoyl-sn-glycerol + ATP -> ADP + H+ + 1,2-diisoheptadecanoyl-sn-glycerol 3-phosphate (15-methyl-hexadecanoyl, iso-C17)  (cytosol)
   Genes: WP_011303000.1 or SSME_RS06540 or WP_002482831.1

98. glycerol-3-phosphate cytidylyltransferase, EC 2.7.7.39
   CTP + Glycerol 3-phosphate + H+ -> CDPglycerol + Diphosphate  (cytosol)
   Genes: SSME_RS10915 or WP_002484019.1

99. Glycerol-3-Phosphate Dehydrogenase (NAD), EC 1.1.1.94
   Glycerol 3-phosphate + NAD+ <-> Dihydroxyacetone phosphate + H+ + NADH  (cytosol)
   Genes: SSME_RS06975 or SSME_RS06975

100. Alkaline Phosphatase, EC 3.1.3.1
   Dihydroxyacetone phosphate + H2O -> glycerone + phosphate  (cytosol)
   Genes: WP_002483969.1 or WP_002482360.1 or SSME_RS02895 or WP_002482544.1 or SSME_RS10660

101. dihydroxyacetone kinase, EC 2.7.1.29
   ATP + glycerone -> ADP + Dihydroxyacetone phosphate + H+  (cytosol)
   Genes: SSME_RS02565 or SSME_RS02560

102. glycerol-3-phosphate dehydrogenase (NADP), EC 1.1.1.94
   Glycerol 3-phosphate + NADP+ -> Dihydroxyacetone phosphate + H+ + NADPH  (cytosol)
   Genes: SSME_RS06975 or SSME_RS06975

103. glycerol-3-phosphate dehydrogenase (ubiquinone-8), EC 1.1.99.5
   Glycerol 3-phosphate + Ubiquinone-8 -> Dihydroxyacetone phosphate + Ubiquinol-8  (cytosol)
   Genes: WP_002483417.1 or WP_002483247.1

104. glycerol-3-phosphate dehydrogenase (menaquinone-8), EC 1.1.99.5
   Glycerol 3-phosphate + Menaquinone 8 -> Dihydroxyacetone phosphate + Menaquinol 8  (cytosol)
   Genes: SSME_RS07835

105. glycerol-3-phosphate dehydrogenase (demethylmenaquinone-8), EC 1.1.99.5
   2-Demethylmenaquinone 8 + Glycerol 3-phosphate -> 2-Demethylmenaquinol 8 + Dihydroxyacetone phosphate  (cytosol)
   Genes: SSME_RS07835

106. glycerol 3 phosphate dehydrogenase FAD irreversible
   FAD + Glycerol 3-phosphate -> Dihydroxyacetone phosphate + FADH2  (cytosol)
   Genes: SSME_RS07835 or (WP_002483417.1 or WP_002483247.1)

107. Glycerophosphodiester glycerophosphohydrolase
   Glycerophosphodiester + H2O <-> Glycerol 3-phosphate + H+ + alcohol  (cytosol)
   Genes: WP_037538890.1 or WP_037538269.1

108. Phosphatidylserine syntase (n-C18:0), EC 2.7.8.8
   CDP-1,2-dioctadecanoylglycerol + L-serine -> CMP + H+ + phosphatidylserine (dioctadecanoyl, n-C18:0)  (cytosol)

109. Phosphatidylserine decarboxylase (n-C18:0), EC 4.1.1.65
   H+ + phosphatidylserine (dioctadecanoyl, n-C18:0) -> CO2 + phosphatidylethanolamine (dioctadecanoyl, n-C18:0)  (cytosol)

110. anteisopentadecanoyl-UDP-glucosyltransferase (monoglucosyl)
   1,2-Dianteisopentadecanoyl-sn-glycerol + UDPglucose <-> H+ + Monoglucosyl-1,2 dianteisopentadecanoylglycerol + UDP  (cytosol)
   Genes: SSME_RS09550

111. anteisopentadecanoyl-UDP-glucosyltransferase (diglucosyl)
   Monoglucosyl-1,2 dianteisopentadecanoylglycerol + UDPglucose <-> Diglucosyl-1,2 dianteisopentadecanoylglycerol + H+ + UDP  (cytosol)
   Genes: SSME_RS09550

112. N-Acyl-L-amino-acid amidohydrolase
   N-Acyl-L-amino acid + H2O <-> R total + H+ + L-2-Amino acid  (cytosol)
   Genes: WP_002482170.1 or WP_002482325.1 or WP_002482304.1

113. 1,2-Diacyl-3-beta-D-galactosyl-sn-glycerol acylhydrolase
   D-Galactosyldiacylglycerol + 2 H2O <-> Galactosylglycerol + 2 R total + 2 H+  (cytosol)
   Genes: SSME_RS08730

114. apolipoprotein N acyl transferase, EC 2.3.1.-
   Acetyl-CoA + H2O + 2,3,4,5-Tetrahydrodipicolinate <-> N Acetyl L 2 amino 6 oxopimelate + CoA  (cytosol)
   Genes: WP_002483322.1 or SSME_RS07360

115. CTP:D-fructose-6-phosphate 1-phosphotransferase
   CTP + D-Fructose 6-phosphate <-> CDP + D-Fructose 1,6-bisphosphate + H+  (cytosol)
   Genes: SSME_RS11320 or SSME_RS11325 or WP_002484098.1

116. diacylglycerol kinase (n-C12:0), EC 2.7.1.107
   1,2-Diacyl-sn-glycerol (didodecanoyl, n-C12:0) + ATP -> ADP + H+ + 1,2-didodecanoyl-sn-glycerol 3-phosphate  (cytosol)
   Genes: WP_011303000.1 or WP_002482831.1 or SSME_RS06540

117. diacylglycerol kinase (n-C14:0), EC 2.7.1.107
   1,2-Diacyl-sn-glycerol (ditetradecanoyl, n-C14:0) + ATP -> ADP + H+ + 1,2-ditetradecanoyl-sn-glycerol 3-phosphate  (cytosol)
   Genes: WP_011303000.1 or WP_002482831.1 or SSME_RS06540

118. diacylglycerol kinase (n-C14:1), EC 2.7.1.107
   1,2-Diacyl-sn-glycerol (ditetradec-7-enoyl, n-C14:1) + ATP -> ADP + H+ + 1,2-ditetradec-7-enoyl-sn-glycerol 3-phosphate  (cytosol)
   Genes: WP_011303000.1 or WP_002482831.1 or SSME_RS06540

119. diacylglycerol kinase (n-C16:0), EC 2.7.1.107
   1,2-Diacyl-sn-glycerol (dihexadecanoyl, n-C16:0) + ATP -> ADP + H+ + 1,2-dihexadecanoyl-sn-glycerol 3-phosphate  (cytosol)
   Genes: WP_011303000.1 or SSME_RS06540 or WP_002482831.1

120. diacylglycerol kinase (n-C16:1), EC 2.7.1.107
   1,2-Diacyl-sn-glycerol (dihexadec-9-enoyl, n-C16:1) + ATP -> ADP + H+ + 1,2-dihexadec-9-enoyl-sn-glycerol 3-phosphate  (cytosol)
   Genes: SSME_RS06540 or WP_002482831.1 or WP_011303000.1

121. diacylglycerol kinase (n-C18:0), EC 2.7.1.107
   1,2-Diacyl-sn-glycerol (dioctadecanoyl, n-C18:0) + ATP -> ADP + H+ + 1,2-dioctadecanoyl-sn-glycerol 3-phosphate  (cytosol)
   Genes: SSME_RS06540 or WP_002482831.1 or WP_011303000.1

122. diacylglycerol kinase (n-C18:1), EC 2.7.1.107
   1,2-Diacyl-sn-glycerol (dioctadec-11-enoyl, n-C18:1) + ATP -> ADP + H+ + 1,2-dioctadec-11-enoyl-sn-glycerol 3-phosphate  (cytosol)
   Genes: SSME_RS06540 or WP_002482831.1 or WP_011303000.1

123. Ethanolamine-Phosphate Cytidylyltransferase, EC 2.7.7.14
   (2-Aminoethyl)phosphonate + CTP + H+ -> CMP-2-aminoethylphosphonate + Diphosphate  (cytosol)
   Genes: SSME_RS06425

124. Glycerol 1,2-cyclic phosphate 2-glycerophosphohydrolase
   Glycerol 1,2-cyclic phosphate + H2O <-> DL-Glyceryl 1-phosphate  (cytosol)
   Genes: WP_037538890.1 or WP_037538269.1

125. Glycerophosphodiester Phosphodiesterase (Glycerophosphocholine), EC 3.1.4.2, 3.1.4.46
   sn-Glycero-3-phosphocholine + H2O -> Choline + Glycerol 3-phosphate + H+  (cytosol)
   Genes: (WP_002482117.1 or SSME_RS05710 or SSME_RS00790 or SSME_RS09065 or WP_002483649.1) or SSME_RS09790 or (WP_037538890.1 or WP_037538269.1)

126. Choline dehydrogenase (NADP)
   Choline + NADP+ <-> betaine aldehyde + H+ + NADPH  (cytosol)
   Genes: SSME_RS01105 or WP_002482183.1 or WP_037537965.1 or WP_011303359.1 or WP_002483618.1 or SSME_RS08880

127. Choline Kinase, EC 2.7.1.32
   ATP + Choline -> ADP + choline phosphate(1-) + H+  (cytosol)
   Genes: SSME_RS11165 or WP_037539046.1

128. anteisopentadecanoyl-Diacylglycerol kinase, EC 2.7.1.107
   1,2-Dianteisopentadecanoyl-sn-glycerol + ATP -> ADP + H+ + 1,2-dianteisopentadecanoyl-sn-glycerol 3-phosphate (12-methyl-tetradecanoyl, anteiso-C15)  (cytosol)
   Genes: WP_011303000.1 or WP_002482831.1 or SSME_RS06540

129. isohexadecanoyl-Diacylglycerol kinase, EC 2.7.1.107
   1,2-Diisohexadecanoyl-sn-glycerol + ATP -> ADP + H+ + 1,2-diisohexadecanoyl-sn-glycerol 3-phosphate (14-methyl-pentadecanoyl, iso-C16)  (cytosol)
   Genes: SSME_RS06540 or WP_002482831.1 or WP_011303000.1

130. isopentadecanoyl-Diacylglycerol kinase, EC 2.7.1.107
   1,2-Diisopentadecanoyl-sn-glycerol + ATP -> ADP + H+ + 1,2-diisopentadecanoyl-sn-glycerol 3-phosphate (13-methyl-tetradecanoyl, iso-C15)  (cytosol)
   Genes: WP_002482831.1 or SSME_RS06540 or WP_011303000.1

131. isotetradecanoyl-Diacylglycerol kinase, EC 2.7.1.107
   1,2-Diisotetradecanoyl-sn-glycerol + ATP -> ADP + H+ + 1,2-diisotetradecanoyl-sn-glycerol 3-phosphate (12-methyl-tridecanoyl, iso-C14)  (cytosol)
   Genes: WP_011303000.1 or SSME_RS06540 or WP_002482831.1

132. Lysolecithin 2,3-acylmutase
   2-Acyl-Sn-Glycero-3-Phosphocholine <-> lysophosphatidylcholine  (cytosol)
   Genes: WP_002482671.1 or SSME_RS03575 or SSME_RS09395

133. Lysophospholipase L1 (2-acylglycerophosphoethanolamine, n-C12:0), EC 3.1.1.5
   1-Acyl-sn-glycero-3-phosphoethanolamine (n-C12:0) + H2O -> laurate + sn-Glycero-3-phosphoethanolamine + H+  (cytosol)
   Genes: SSME_RS10165 or WP_037538506.1 or SSME_RS07830 or WP_037538238.1 or SSME_RS05505 or WP_037538927.1

134. Glycerophosphodiester phosphodiesterase (Glycerophosphoethanolamine), EC 3.1.4.46
   sn-Glycero-3-phosphoethanolamine + H2O -> Ethanolamine + Glycerol 3-phosphate + H+  (cytosol)
   Genes: (SSME_RS00790 or SSME_RS09065 or WP_002483649.1 or WP_002482117.1 or SSME_RS05710) or SSME_RS09790 or (WP_037538269.1 or WP_037538890.1)

135. Lysophospholipase L1 (2-acylglycerophosphoethanolamine, n-C14:0), EC 3.1.1.5
   1-Acyl-sn-glycero-3-phosphoethanolamine (n-C14:0) + H2O -> sn-Glycero-3-phosphoethanolamine + H+ + tetradecanoate (n-C14:0)  (cytosol)
   Genes: SSME_RS10165 or WP_037538506.1 or SSME_RS07830 or SSME_RS05505 or WP_037538238.1 or WP_037538927.1

136. Lysophospholipase L1 (2-acylglycerophosphoethanolamine, n-C14:1), EC 3.1.1.5
   1-Acyl-sn-glycero-3-phosphoethanolamine (n-C14:1) + H2O -> sn-Glycero-3-phosphoethanolamine + H+ + tetradecenoate (n-C14:1)  (cytosol)
   Genes: SSME_RS07830 or WP_037538238.1 or SSME_RS05505 or WP_037538927.1 or SSME_RS10165 or WP_037538506.1

137. Lysophospholipase L1 (2-acylglycerophosphoethanolamine, n-C16:0), EC 3.1.1.5
   1-Acyl-sn-glycero-3-phosphoethanolamine (n-C16:0) + H2O -> sn-Glycero-3-phosphoethanolamine + H+ + Hexadecanoate (n-C16:0)  (cytosol)
   Genes: SSME_RS10165 or WP_037538506.1 or SSME_RS07830 or WP_037538238.1 or SSME_RS05505 or WP_037538927.1

138. Lysophospholipase L1 (2-acylglycerophosphoethanolamine, n-C16:1), EC 3.1.1.5
   1-Acyl-sn-glycero-3-phosphoethanolamine (n-C16:1) + H2O -> sn-Glycero-3-phosphoethanolamine + H+ + Hexadecenoate (n-C16:1)  (cytosol)
   Genes: WP_037538238.1 or SSME_RS05505 or WP_037538927.1 or SSME_RS07830 or WP_037538506.1 or SSME_RS10165

139. Lysophospholipase L1 (2-acylglycerophosphoethanolamine, n-C18:0), EC 3.1.1.5
   1-Acyl-sn-glycero-3-phosphoethanolamine (n-C18:0) + H2O -> sn-Glycero-3-phosphoethanolamine + H+ + octadecanoate (n-C18:0)  (cytosol)
   Genes: WP_037538238.1 or SSME_RS05505 or WP_037538927.1 or SSME_RS07830 or SSME_RS10165 or WP_037538506.1

140. Lysophospholipase L1 (2-acylglycerophosphoethanolamine, n-C18:1), EC 3.1.1.5
   1-Acyl-sn-glycero-3-phosphoethanolamine (n-C18:1) + H2O -> sn-Glycero-3-phosphoethanolamine + H+ + octadecenoate (n-C18:1)  (cytosol)
   Genes: SSME_RS10165 or WP_037538506.1 or SSME_RS07830 or WP_037538238.1 or SSME_RS05505 or WP_037538927.1

141. Lysophospholipase L1 (2-acylglycerophosphoglycerol, n-C12:0), EC 3.1.1.5
   1-Acyl-sn-glycero-3-phosphoglycerol (n-C12:0) + H2O -> laurate + Glycerophosphoglycerol + H+  (cytosol)
   Genes: SSME_RS05505 or WP_037538238.1 or WP_037538927.1 or SSME_RS07830 or SSME_RS10165 or WP_037538506.1

142. Glycerophosphodiester phosphodiesterase (Glycerophosphoglycerol), EC 3.1.4.46
   Glycerophosphoglycerol + H2O -> Glycerol 3-phosphate + Glycerol + H+  (cytosol)
   Genes: (SSME_RS05710 or WP_002482117.1 or SSME_RS09065 or SSME_RS00790 or WP_002483649.1) or SSME_RS09790

143. Lysophospholipase L1 (2-acylglycerophosphoglycerol, n-C14:0), EC 3.1.1.5
   1-Acyl-sn-glycero-3-phosphoglycerol (n-C14:0) + H2O -> Glycerophosphoglycerol + H+ + tetradecanoate (n-C14:0)  (cytosol)
   Genes: WP_037538927.1 or WP_037538238.1 or SSME_RS05505 or SSME_RS07830 or SSME_RS10165 or WP_037538506.1

144. Lysophospholipase L1 (2-acylglycerophosphoglycerol, n-C14:1), EC 3.1.1.5
   1-Acyl-sn-glycero-3-phosphoglycerol (n-C14:1) + H2O -> Glycerophosphoglycerol + H+ + tetradecenoate (n-C14:1)  (cytosol)
   Genes: SSME_RS10165 or WP_037538506.1 or WP_037538238.1 or WP_037538927.1 or SSME_RS05505 or SSME_RS07830

145. Lysophospholipase L1 (2-acylglycerophosphoglycerol, n-C16:0), EC 3.1.1.5
   1-Acyl-sn-glycero-3-phosphoglycerol (n-C16:0) + H2O -> Glycerophosphoglycerol + H+ + Hexadecanoate (n-C16:0)  (cytosol)
   Genes: SSME_RS07830 or WP_037538238.1 or WP_037538927.1 or SSME_RS05505 or SSME_RS10165 or WP_037538506.1

146. Lysophospholipase L1 (2-acylglycerophosphoglycerol, n-C16:1), EC 3.1.1.5
   1-Acyl-sn-glycero-3-phosphoglycerol (n-C16:1) + H2O -> Glycerophosphoglycerol + H+ + Hexadecenoate (n-C16:1)  (cytosol)
   Genes: WP_037538927.1 or WP_037538238.1 or SSME_RS05505 or SSME_RS07830 or SSME_RS10165 or WP_037538506.1

147. Lysophospholipase L1 (2-acylglycerophosphoglycerol, n-C18:0), EC 3.1.1.5
   1-Acyl-sn-glycero-3-phosphoglycerol (n-C18:0) + H2O -> Glycerophosphoglycerol + H+ + octadecanoate (n-C18:0)  (cytosol)
   Genes: SSME_RS10165 or WP_037538506.1 or SSME_RS05505 or WP_037538238.1 or WP_037538927.1 or SSME_RS07830

148. Lysophospholipase L1 (2-acylglycerophosphoglycerol, n-C18:1), EC 3.1.1.5
   1-Acyl-sn-glycero-3-phosphoglycerol (n-C18:1) + H2O -> Glycerophosphoglycerol + H+ + octadecenoate (n-C18:1)  (cytosol)
   Genes: SSME_RS07830 or WP_037538238.1 or SSME_RS05505 or WP_037538927.1 or SSME_RS10165 or WP_037538506.1

149. Lysophospholipase L2 (2-acylglycerophosphotidate, n-C12:0), EC 3.1.1.5
   2-dodecanoyl-sn-glycerol 3-phosphate + H2O -> laurate + Glycerol 3-phosphate + 2 H+  (cytosol)
   Genes: SSME_RS07830 or SSME_RS05505 or WP_037538238.1 or WP_037538927.1 or WP_037538506.1 or SSME_RS10165

150. Lysophospholipase L2 (2-acylglycerophosphotidate, n-C14:0), EC 3.1.1.5
   2-tetradecanoyl-sn-glycerol 3-phosphate + H2O -> Glycerol 3-phosphate + 2 H+ + tetradecanoate (n-C14:0)  (cytosol)
   Genes: SSME_RS07830 or WP_037538238.1 or WP_037538927.1 or SSME_RS05505 or SSME_RS10165 or WP_037538506.1

151. Lysophospholipase L2 (2-acylglycerophosphotidate, n-C14:1), EC 3.1.1.5
   2-tetradec-7-enoyl-sn-glycerol 3-phosphate + H2O -> Glycerol 3-phosphate + 2 H+ + tetradecenoate (n-C14:1)  (cytosol)
   Genes: WP_037538506.1 or SSME_RS10165 or SSME_RS07830 or WP_037538238.1 or SSME_RS05505 or WP_037538927.1

152. Lysophospholipase L2 (2-acylglycerophosphotidate, n-C16:0), EC 3.1.1.5
   2-hexadecanoyl-sn-glycerol 3-phosphate + H2O -> Glycerol 3-phosphate + 2 H+ + Hexadecanoate (n-C16:0)  (cytosol)
   Genes: WP_037538238.1 or SSME_RS05505 or WP_037538927.1 or SSME_RS07830 or WP_037538506.1 or SSME_RS10165

153. Lysophospholipase L2 (2-acylglycerophosphotidate, n-C16:1), EC 3.1.1.5
   2-hexadec-9-enoyl-sn-glycerol 3-phosphate + H2O -> Glycerol 3-phosphate + 2 H+ + Hexadecenoate (n-C16:1)  (cytosol)
   Genes: SSME_RS05505 or WP_037538238.1 or WP_037538927.1 or SSME_RS07830 or SSME_RS10165 or WP_037538506.1

154. Lysophospholipase L2 (2-acylglycerophosphotidate, n-C18:0), EC 3.1.1.5
   2-octadecanoyl-sn-glycerol 3-phosphate + H2O -> Glycerol 3-phosphate + 2 H+ + octadecanoate (n-C18:0)  (cytosol)
   Genes: SSME_RS07830 or SSME_RS05505 or WP_037538238.1 or WP_037538927.1 or SSME_RS10165 or WP_037538506.1

155. Lysophospholipase L2 (2-acylglycerophosphotidate, n-C18:1), EC 3.1.1.5
   2-octadec-11-enoyl-sn-glycerol 3-phosphate + H2O -> Glycerol 3-phosphate + 2 H+ + octadecenoate (n-C18:1)  (cytosol)
   Genes: SSME_RS07830 or WP_037538238.1 or WP_037538927.1 or SSME_RS05505 or WP_037538506.1 or SSME_RS10165

156. Lysophospholipase L2 (2-acylglycerophosphoethanolamine, n-C12:0), EC 3.1.1.5
   2-Acyl-sn-glycero-3-phosphoethanolamine (n-C12:0) + H2O -> laurate + sn-Glycero-3-phosphoethanolamine + H+  (cytosol)
   Genes: SSME_RS10165 or WP_037538506.1 or SSME_RS05505 or WP_037538238.1 or WP_037538927.1 or SSME_RS07830

157. Lysophospholipase L2 (2-acylglycerophosphoethanolamine, n-C14:0), EC 3.1.1.5
   2-Acyl-sn-glycero-3-phosphoethanolamine (n-C14:0) + H2O -> sn-Glycero-3-phosphoethanolamine + H+ + tetradecanoate (n-C14:0)  (cytosol)
   Genes: WP_037538506.1 or SSME_RS10165 or SSME_RS05505 or WP_037538238.1 or WP_037538927.1 or SSME_RS07830

158. Lysophospholipase L2 (2-acylglycerophosphoethanolamine, n-C14:1), EC 3.1.1.5
   2-Acyl-sn-glycero-3-phosphoethanolamine (n-C14:1) + H2O -> sn-Glycero-3-phosphoethanolamine + H+ + tetradecenoate (n-C14:1)  (cytosol)
   Genes: SSME_RS10165 or WP_037538506.1 or SSME_RS07830 or WP_037538238.1 or SSME_RS05505 or WP_037538927.1

159. Lysophospholipase L2 (2-acylglycerophosphoethanolamine, n-C16:0), EC 3.1.1.5
   2-Acyl-sn-glycero-3-phosphoethanolamine (n-C16:0) + H2O -> sn-Glycero-3-phosphoethanolamine + H+ + Hexadecanoate (n-C16:0)  (cytosol)
   Genes: WP_037538506.1 or SSME_RS10165 or SSME_RS07830 or WP_037538238.1 or WP_037538927.1 or SSME_RS05505

160. Lysophospholipase L2 (2-acylglycerophosphoethanolamine, n-C16:1), EC 3.1.1.5
   2-Acyl-sn-glycero-3-phosphoethanolamine (n-C16:1) + H2O -> sn-Glycero-3-phosphoethanolamine + H+ + Hexadecenoate (n-C16:1)  (cytosol)
   Genes: SSME_RS10165 or WP_037538506.1 or SSME_RS05505 or WP_037538238.1 or WP_037538927.1 or SSME_RS07830

161. Lysophospholipase L2 (2-acylglycerophosphoethanolamine, n-C18:0), EC 3.1.1.5
   2-Acyl-sn-glycero-3-phosphoethanolamine (n-C18:0) + H2O -> sn-Glycero-3-phosphoethanolamine + H+ + octadecanoate (n-C18:0)  (cytosol)
   Genes: SSME_RS07830 or WP_037538238.1 or WP_037538927.1 or SSME_RS05505 or SSME_RS10165 or WP_037538506.1

162. Lysophospholipase L2 (2-acylglycerophosphoethanolamine, n-C18:1), EC 3.1.1.5
   2-Acyl-sn-glycero-3-phosphoethanolamine (n-C18:1) + H2O -> sn-Glycero-3-phosphoethanolamine + H+ + octadecenoate (n-C18:1)  (cytosol)
   Genes: SSME_RS07830 or WP_037538238.1 or SSME_RS05505 or WP_037538927.1 or WP_037538506.1 or SSME_RS10165

163. Lysophospholipase L2 (2-acylglycerophosphoglycerol, n-C12:0), EC 3.1.1.5
   2-Acyl-sn-glycero-3-phosphoglycerol (n-C12:0) + H2O -> laurate + Glycerophosphoglycerol + H+  (cytosol)
   Genes: SSME_RS07830 or SSME_RS05505 or WP_037538238.1 or WP_037538927.1 or SSME_RS10165 or WP_037538506.1

164. Lysophospholipase L2 (2-acylglycerophosphoglycerol, n-C14:0), EC 3.1.1.5
   2-Acyl-sn-glycero-3-phosphoglycerol (n-C14:0) + H2O -> Glycerophosphoglycerol + H+ + tetradecanoate (n-C14:0)  (cytosol)
   Genes: SSME_RS10165 or WP_037538506.1 or WP_037538927.1 or WP_037538238.1 or SSME_RS05505 or SSME_RS07830

165. Lysophospholipase L2 (2-acylglycerophosphoglycerol, n-C14:1), EC 3.1.1.5
   2-Acyl-sn-glycero-3-phosphoglycerol (n-C14:1) + H2O -> Glycerophosphoglycerol + H+ + tetradecenoate (n-C14:1)  (cytosol)
   Genes: WP_037538927.1 or WP_037538238.1 or SSME_RS05505 or SSME_RS07830 or WP_037538506.1 or SSME_RS10165

166. Lysophospholipase L2 (2-acylglycerophosphoglycerol, n-C16:0), EC 3.1.1.5
   2-Acyl-sn-glycero-3-phosphoglycerol (n-C16:0) + H2O -> Glycerophosphoglycerol + H+ + Hexadecanoate (n-C16:0)  (cytosol)
   Genes: WP_037538506.1 or SSME_RS10165 or SSME_RS07830 or WP_037538927.1 or WP_037538238.1 or SSME_RS05505

167. Lysophospholipase L2 (2-acylglycerophosphoglycerol, n-C16:1), EC 3.1.1.5
   2-Acyl-sn-glycero-3-phosphoglycerol (n-C16:1) + H2O -> Glycerophosphoglycerol + H+ + Hexadecenoate (n-C16:1)  (cytosol)
   Genes: SSME_RS05505 or WP_037538238.1 or WP_037538927.1 or SSME_RS07830 or WP_037538506.1 or SSME_RS10165

168. Lysophospholipase L2 (2-acylglycerophosphoglycerol, n-C18:0), EC 3.1.1.5
   2-Acyl-sn-glycero-3-phosphoglycerol (n-C18:0) + H2O -> Glycerophosphoglycerol + H+ + octadecanoate (n-C18:0)  (cytosol)
   Genes: WP_037538927.1 or WP_037538238.1 or SSME_RS05505 or SSME_RS07830 or WP_037538506.1 or SSME_RS10165

169. Lysophospholipase L2 (2-acylglycerophosphoglycerol, n-C18:1), EC 3.1.1.5
   2-Acyl-sn-glycero-3-phosphoglycerol (n-C18:1) + H2O -> Glycerophosphoglycerol + H+ + octadecenoate (n-C18:1)  (cytosol)
   Genes: WP_037538506.1 or SSME_RS10165 or SSME_RS07830 or WP_037538238.1 or SSME_RS05505 or WP_037538927.1

170. CTP:N-methylethanolamine-phosphate cytidylyltransferase
   N-methylethanolaminium phosphate(1-) + CTP + H+ <-> CDP-N-methylethanolamine + Diphosphate  (cytosol)
   Genes: WP_011302331.1 or SSME_RS01750

171. Phosphoethanolamine Cytidyltransferase, EC 2.7.7.14
   CTP + O-phosphonatoethanaminium(1-) + H+ -> CDP-ethanolamine(1-) + Diphosphate  (cytosol)
   Genes: SSME_RS06425

172. Alkyl Acylglycerol Phosphoethanolamine Transferase
   1-alkyl 2-acylglycerol + CDP-ethanolamine(1-) + H+ -> 1-alkyl 2-acylglycerol 3-phosphoethanolamine + CMP + H2O  (cytosol)
   Genes: SSME_RS08470 or WP_037538575.1

Subsystem: Glycerophospholipid metabolism